Organism: Actinosynnema mirum DSM 43827. Proteins placed by automatic annotation (unreviewed entries).

Sub-pathway: isocitrate from oxaloacetate
Step 1 of 2: citrate synthase (unknown stereospecificity) (EC 2.3.3.16); citrate (Si)-synthase (EC 2.3.3.1). Genes: Amir_0528 (C6WI44)
  oxaloacetate + acetyl-CoA + H2O = citrate + CoA + H(+) [RHEA:16845]
Step 2 of 2: aconitate hydratase (EC 4.2.1.3). Genes: Amir_2132 (C6WH09)
  citrate = D-threo-isocitrate [RHEA:10336]

Sub-pathway: succinyl-CoA from 2-oxoglutarate (dehydrogenase route)
Step 1 of 1: dihydrolipoyllysine-residue succinyltransferase (EC 2.3.1.61); oxoglutarate dehydrogenase (succinyl-transferring) (EC 1.2.4.2). Genes: Amir_6253 (C6WIY1)
  N(6)-[(R)-dihydrolipoyl]-L-lysyl-[protein] + succinyl-CoA = N(6)-[(R)-S(8)-succinyldihydrolipoyl]-L-lysyl-[protein] + CoA [RHEA:15213]
  N(6)-[(R)-lipoyl]-L-lysyl-[protein] + 2-oxoglutarate + H(+) = N(6)-[(R)-S(8)-succinyldihydrolipoyl]-L-lysyl-[protein] + CO2 [RHEA:12188]

Sub-pathway: succinate from succinyl-CoA (ligase route)
Step 1 of 1: succinate--CoA ligase (ADP-forming) (EC 6.2.1.5); succinate--CoA ligase (GDP-forming) (EC 6.2.1.4). Genes: sucD (Amir_6507, C6WLS2), sucC (Amir_6508, C6WLS3)
  succinate + ATP + CoA = succinyl-CoA + ADP + phosphate [RHEA:17661]
  GTP + succinate + CoA = succinyl-CoA + GDP + phosphate [RHEA:22120]

Sub-pathway: fumarate from succinate (eukaryal route)
Step 1 of 1: succinate dehydrogenase (EC 1.3.5.1). Genes: Amir_6464 (C6WKL4)
  a quinone + succinate = fumarate + a quinol [RHEA:40523]

Sub-pathway: (S)-malate from fumarate
Step 1 of 1: fumarate hydratase (EC 4.2.1.2). Genes: fumC (Amir_0720, C6WKS8)
  (S)-malate = fumarate + H2O [RHEA:12460]

Not placed at a step:
Other members. Genes: Amir_4159 (C6WH95), Amir_0509 (C6WI25)

Pathway: tricarboxylic acid cycle (carbohydrate metabolism) in Actinosynnema mirum DSM 43827.
